3,4-dihydroxybenzoate biosynthesis in Ferrovibrio terrae

Class: Aromatic compound metabolism. Proteins placed by automatic annotation (unreviewed entries).

Sub-pathway: 3,4-dihydroxybenzoate from 3-dehydroquinate
Step 2 of 2: 3-dehydroshikimate dehydratase (EC 4.2.1.118). Genes: FNB15_06825 (A0A516GZS1)
  3-dehydroshikimate = 3,4-dihydroxybenzoate + H2O [RHEA:24848]
